Prephenate biosynthesis in Penicillium oxalicum 114-2

Class: Metabolic intermediate biosynthesis. Proteins placed by automatic annotation (unreviewed entries).

Sub-pathway: prephenate from chorismate
Step 1 of 1: chorismate mutase (EC 5.4.99.5). Genes: PDE_07385 (S7ZP24)
  chorismate = prephenate [RHEA:13897]
